# DNA replication - Brevundimonas nasdae
KEGG pathway bnd03030
Organism: Brevundimonas nasdae (Prokaryotes > Bacteria > Alphaproteobacteria > Brevundimonas)
Genes are placed on KEGG's reference pathway by orthology. The organism may not use every step.
Class: Genetic Information Processing > Replication and repair

A complex network of interacting proteins and enzymes is required for DNA replication. Generally, DNA replication follows a multistep enzymatic pathway. At the DNA replication fork, a DNA helicase (DnaB or MCM complex) precedes the DNA synthetic machinery and unwinds the duplex parental DNA in cooperation with the SSB or RPA. On the leading strand, replication occurs continuously in a 5 to 3 direction, whereas on the lagging strand, DNA replication occurs discontinuously by synthesis and joining of short Okazaki fragments. In prokaryotes, the leading strand replication apparatus consists of a DNA polymerase (pol III core), a sliding clamp (beta), and a clamp loader (gamma delta complex). The DNA primase (DnaG) is needed to form RNA primers. Normally, during replication of the lagging-strand DNA template, an RNA primer is removed either by an RNase H or by the 5 to 3 exonuclease activity of DNA pol I, and the DNA ligase joins the Okazaki fragments. In eukaryotes, three DNA polymerases (alpha, delta, and epsilon) have been identified. DNA primase forms a permanent complex with DNA polymerase alpha. PCNA and RFC function as a clamp and a clamp loader. FEN 1 and RNase H1 remove the RNA from the Okazaki fragments and DNA ligase I joins the DNA.

Genes:
KWG56_05835: 3'-5' exonuclease [K02342; EC 2.7.7.7]
KWG56_13610: 3'-5' exonuclease [K02342; EC 2.7.7.7]
dnaQ (KWG56_15100): DNA polymerase III subunit epsilon [K02342; EC 2.7.7.7]
dnaE (KWG56_04725): DNA polymerase III subunit alpha [K02337; EC 2.7.7.7]
KWG56_12875: DNA polymerase III subunit gamma/tau [K02343; EC 2.7.7.7]
KWG56_06275: DNA polymerase III subunit delta' [K02341; EC 2.7.7.7]
holA (KWG56_15015): DNA polymerase III subunit delta [K02340; EC 2.7.7.7]
KWG56_07020: DNA polymerase III subunit chi [K02339; EC 2.7.7.7]
dnaN (KWG56_17555): DNA polymerase III subunit beta [K02338; EC 2.7.7.7]
KWG56_07585: replicative DNA helicase [K02314; EC 5.6.2.3]
dnaG (KWG56_00015): DNA primase [K02316; EC 2.7.7.101]
ssb (KWG56_09210): single-stranded DNA-binding protein [K03111]
ssb (KWG56_14075): single-stranded DNA-binding protein [K03111]
KWG56_18470: single-stranded DNA-binding protein [K03111]
rnhA (KWG56_04985): ribonuclease HI [K03469; EC 3.1.26.4]
KWG56_01590: ribonuclease HII [K03470; EC 3.1.26.4]
polA (KWG56_16300): DNA polymerase I [K02335; EC 2.7.7.7]
ligA (KWG56_06635): NAD-dependent DNA ligase LigA [K01972; EC 6.5.1.2]
